Organism: Chenopodium quinoa
Source: MapMan bin assignment (MapMan store resource 546)

Genes assigned to this bin (7):
aur62016125-ra, aur62017054-ra, aur62026946-ra, aur62040664-ra, aur62041397-ra, aur62041753-ra, aur62044358-ra

MapMan bin: Protein homeostasis > ubiquitin-proteasome system > ubiquitin-fold protein deconjugation > SUMO deconjugation > protease (FUG)
Identifier: 19.2.3.2.4
Parent bin: Protein homeostasis > ubiquitin-proteasome system > ubiquitin-fold protein deconjugation > SUMO deconjugation
